Complex: Predicted complex KMO-OLFML3
Organism: Homo sapiens
Complex Portal accession: CPX-19897

Components:
1. KMO (Kynurenine 3-monooxygenase, UniProt O15229)
2. OLFML3 (Olfactomedin-like protein 3, UniProt Q9NRN5)

hu.MAP: huMAP3_00140.1
Evidence: machine learning method evidence used in automatic assertion (ECO:0008004)